MapMan bin: Vesicle trafficking > endocytic trafficking > ESCRT-mediated sorting
Species: Actinidia chinensis
Database: MapMan bin assignment (PLAZA 5.0)
Identifier: 22.4.1
Parent bin: Vesicle trafficking > endocytic trafficking
Child terms with annotated genes: Vesicle trafficking > endocytic trafficking > ESCRT-mediated sorting > ESCRT-I complex (8); Vesicle trafficking > endocytic trafficking > ESCRT-mediated sorting > ESCRT-II complex (5); Vesicle trafficking > endocytic trafficking > ESCRT-mediated sorting > ESCRT-III complex (22); Vesicle trafficking > endocytic trafficking > ESCRT-mediated sorting > VPS4-VTA1 ESCRT-disassembly complex (7); Vesicle trafficking > endocytic trafficking > ESCRT-mediated sorting > ESCRT-regulatory factor (ISTL) (19)

Vesicle trafficking > endocytic trafficking > ESCRT-mediated sorting > ESCRT-I complex (8):
- Actinidia00566
- Actinidia01694
- Actinidia05584
- Actinidia11805
- Actinidia15386
- Actinidia22496
- Actinidia24064
- Actinidia32470

Vesicle trafficking > endocytic trafficking > ESCRT-mediated sorting > ESCRT-II complex (5):
- Actinidia01330
- Actinidia35335
- Actinidia17467
- Actinidia10725
- Actinidia29284

Vesicle trafficking > endocytic trafficking > ESCRT-mediated sorting > ESCRT-III complex (22):
Actinidia35353 Actinidia38465 Actinidia07179 Actinidia28720 Actinidia31111 Actinidia29894 Actinidia39124 Actinidia32354 Actinidia27236 Actinidia34062 Actinidia32126 Actinidia32108 Actinidia04359 Actinidia07310 Actinidia15442 Actinidia21737 Actinidia20030 Actinidia09017 Actinidia25284 Actinidia25203 Actinidia24139 Actinidia39753

Vesicle trafficking > endocytic trafficking > ESCRT-mediated sorting > VPS4-VTA1 ESCRT-disassembly complex (7):
Actinidia05060, Actinidia20957, Actinidia24204, Actinidia32285, Actinidia35457, Actinidia37086, Actinidia37374

Vesicle trafficking > endocytic trafficking > ESCRT-mediated sorting > ESCRT-regulatory factor (ISTL) (19):
Actinidia14872, Actinidia28738, Actinidia16639, Actinidia39742, Actinidia11052, Actinidia39743, Actinidia32683, Actinidia35678, Actinidia39739, Actinidia32748, Actinidia16658, Actinidia09415, Actinidia01808, Actinidia09870, Actinidia25275, Actinidia20353, Actinidia09986, Actinidia15881, Actinidia14897
